EMBL GEMs Desulfotomaculum arcticum DSM 17038: genome-scale metabolic model of Desulfotomaculum arcticum DSM 17038
Built automatically with CarveMe from the RefSeq genome (Machado et al. 2018, PMID 30192979).

The model has 1490 reactions, 1090 metabolites and 849 genes. Metabolites by compartment: cytosol 786, periplasm 169, extracellular space 135.
The model file names no subsystems; reactions are grouped by the subsystem or pathway that their identifiers have in BiGG, VMH, KEGG or MetaCyc, so a group may be only a fragment of its pathway.

Subsystems (reactions, genes):
- Exchange and demand reactions: 139, 0
- Glycerophospholipid metabolism: 125, 12
- Cell Envelope Biosynthesis: 113, 51
- Cofactor and Prosthetic Group Biosynthesis: 112, 95
- Transport, Inner Membrane: 102, 52
- Nucleotide Salvage Pathway: 83, 50
- Alternate Carbon Metabolism: 77, 75
- Transport, Outer Membrane Porin: 63, 1
- Transport: 54, 76
- Membrane Lipid Metabolism: 49, 35
- Arginine and proline metabolism: 36, 31
- Transport, extracellular: 33, 27
- Reactions with no subsystem: 26, 26
- Inorganic Ion Transport and Metabolism: 25, 20
- Purine and Pyrimidine Biosynthesis: 22, 26
- Tyrosine, Tryptophan, and Phenylalanine Metabolism: 22, 43
- Valine, leucine, and isoleucine metabolism: 19, 19
- Glycolysis / Gluconeogenesis: 19, 27
- Amino acids and related molecules: 17, 14
- Methionine Metabolism: 15, 9
- Cysteine Metabolism: 14, 16
- Histidine metabolism: 14, 13
- Threonine and Lysine Metabolism: 14, 19
- Pentose phosphate pathway: 13, 10
- Transport, Outer Membrane: 11, 1
- Murein Recycling: 11, 7
- Oxidative Phosphorylation: 11, 8
- Murein Biosynthesis: 11, 5
- Amino Acid Metabolism: 10, 11
- Pyruvate metabolism: 9, 15
- Vitamins and Cofactor Biosynthesis: 9, 9
- Folate Metabolism: 9, 9
- Energy Metabolism: 9, 16
- Citric Acid Cycle: 8, 16
- Alanine and Aspartate Metabolism: 8, 14
- Glycine and Serine Metabolism: 8, 11
- 4 hydroxyphenylacetate catabolism: 7, 3
- Lipids: 6, 6
- Nitrogen metabolism: 6, 4
- Lysine metabolism: 6, 4
- Central Metabolism: 6, 6
- Aromatic Compounds Degradation, B Ketoadipate pathway: 5, 2
- Butanoate metabolism: 5, 4
- Glutamate metabolism: 5, 13
- NAD Metabolism: 5, 5
- Nucleotide Metabolism: 4, 4
- Carbohydrates and related molecules: 4, 2
- Pyrimidine metabolism: 4, 4
- Valine, leucine and isoleucine degradation: 4, 5
- Anaplerotic Reactions: 4, 3
- Aromatic Compound degradation: 3, 3
- Fatty Acid Degradation: 3, 7
- Riboflavin metabolism: 3, 3
- Methylglyoxal Metabolism: 3, 3
- Wood Ljungadhl Pathway: 3, 10
- Fatty acid activation: 3, 4
- Fructose and mannose metabolism: 3, 6
- Glyoxylate and dicarboxylate metabolism: 3, 5
- Glycine, serine, alanine, and threonine metabolism: 3, 3
- Fatty Acid Metabolism: 3, 0
- Sulfur metabolism: 3, 2
- Propanoate metabolism: 2, 6
- Nucleotides: 2, 2
- Glycerolipid metabolism: 2, 2
- Tryptophan metabolism: 2, 6
- Glycine, serine and threonine metabolism: 2, 2
- Other Amino Acid Metabolism: 2, 4
- Membrane bioenergetics: 2, 3
- Purine metabolism: 2, 1
- Folate biosynthesis: 2, 2
- Polyprenyl Metabolism: 2, 1
- TCA cycle: 2, 7
- Putative Transporters: 2, 1
- Galactose metabolism: 2, 0
- Mannitol Metabolism: 2, 1
- Biomass and maintenance functions: 2, 4
- Nucleotides and nucleic acids: 2, 1
- ATP-driven transport: 2, 5
- Glycogen and sucrose metabolism: 2, 1
- Benzoate degradation: 1, 4
- Vitamins & Cofactor Biosynthesis: 1, 1
- Alternate Carbon, Butanediol Metabolism: 1, 3
- Thiamine metabolism: 1, 1
- IMP Biosynthesis: 1, 1
- Stickland Reaction: 1, 1
- Redox Metabolism: 1, 1
- Urea cycle/amino group metabolism: 1, 1
- Alternate Carbon and Nitrogen source, Amines and Polyamines Metabolism: 1, 1
- Other function: 1, 1
- UTP/CTP de novo Synthesis: 1, 0
- Pyrimidine catabolism: 1, 1
- Methane metabolism: 1, 2
- Phosphate and sulfur: 1, 0
- One carbon pool by folate: 1, 1
- Calvin cycle/Pentose phosphate pathway: 1, 0
- Nitrite metabolism: 1, 1
- Tyrosine metabolism: 1, 1
- Terpenoid backbone biosynthesis: 1, 2
- Citrate cycle (TCA cycle): 1, 1
- Photosynthesis: 1, 1
- Nicotinate and nicotinamide metabolism: 1, 1
- Other: 1, 0
- Nitrate Reduction Pathway: 1, 3
- Raffinose Metabolism: 1, 1
- Secondary transporters: 1, 1
- Alanine, aspartate and glutamate metabolism: 1, 1
- Oxidoreduction of electron transfer metabolites: 1, 0
- SUCC transport: 1, 1
- Lipopolysaccharide biosynthesis: 1, 1

Biomass reaction Biomass reaction: 0.000215957 10-Formyltetrahydrofolate + 0.497466 L-Alanine + 0.000215957 S-Adenosyl-L-methionine + 0.286451 L-Arginine + 0.233442 L-Asparagine + 0.233442 L-Aspartate + 52.4155 ATP + 0.00504062 Calcium + 0.00504062 Chloride + 0.000557809 Coenzyme A + 9.68419e-05 Co2+ + 0.129292 CTP + 0.000686609 Cu2+ + 0.0886878 L-Cysteine + 0.0253397 DATP + 0.0261638 DCTP + 0.0261638 DGTP + 0.0253397 DTTP + 0.000215957 Flavin adenine dinucleotide oxidized + 0.00650293 Fe2+ + 0.00756142 Fe3+ + 0.254849 L-Glutamine + 0.254849 L-Glutamate + 0.59329 Glycine + 0.208303 GTP + 47.0666 H2O + 0.0917461 L-Histidine + 0.281354 L-Isoleucine + 0.189029 Potassium + 0.436303 L-Leucine + 0.332324 L-Lysine + 0.148832 L-Methionine + 0.00840103 Magnesium + 0.000215957 5,10-Methylenetetrahydrofolate + 0.000669178 Mn2+ + 9.68419e-05 Menaquinol 8 + 0.00177318 Nicotinamide adenine dinucleotide + 0.000432883 Nicotinamide adenine dinucleotide phosphate + 0.179414 L-Phenylalanine + 0.214074 L-Proline + 0.000215957 Pyridoxal 5'-phosphate + 0.000215957 Riboflavin + 0.208977 L-Serine + 0.004201 Sulfate + 0.000215957 5,6,7,8-Tetrahydrofolate + 0.000215957 Thiamine diphosphate + 0.245675 L-Threonine + 0.0550478 L-Tryptophan + 0.133541 L-Tyrosine + 0.0968419 Undecaprenyl-diphospho-N-acetylmuramoyl-(N-acetylglucosamine)-L-ala-D-glu-meso-2,6-diaminopimeloyl-D-ala-D-ala + 0.139553 UTP + 0.409798 L-Valine + 0.000330231 Zinc => 52.2462 ADP + 52.2462 H+ + 52.242 Phosphate + 0.749462 Diphosphate